Fatty acid beta-oxidation in Cellulomonas algicola

Class: Lipid metabolism. Proteins placed by automatic annotation (unreviewed entries).

Member: 3-hydroxyacyl-CoA dehydrogenase (EC 1.1.1.35). Genes: CTKZ_33990 (A0A401V4K4)
  a (3S)-3-hydroxyacyl-CoA + NAD(+) = a 3-oxoacyl-CoA + NADH + H(+) [RHEA:22432]
